Methionine biosynthesis in Ureibacillus thermosphaericus A1

Genome GCF_002370195.2 (Bacilli); 7 of 10 orthologous groups present.

- ThrA, Homoserine dehydrogenase (COG0460; EC 1.1.1.3): UtA1_RS01710 (WP_016837661.1, 328 aa)
  (1) L-homoserine + NAD(+) = L-aspartate 4-semialdehyde + NADH + H(+). (2) L-homoserine + NADP(+) = L-aspartate 4-semialdehyde + NADPH + H(+)
- MetA, Homoserine O-succinyltransferase (COG1897; EC 2.3.1.46): UtA1_RS11310 (WP_096551104.1, 314 aa)
  L-homoserine + succinyl-CoA = O-succinyl-L-homoserine + CoA
- MetC, Cystathionine gamma-synthase (COG0626; EC 2.5.1.48): UtA1_RS11185 (WP_096551077.1, 368 aa)
  O-succinyl-L-homoserine + L-cysteine = L,L-cystathionine + succinate + H(+)
- MET17, O-acetylhomoserine sulfhydrylase (COG2873; EC 2.5.1.49): UtA1_RS01720 (WP_096549852.1, 433 aa)
  O-acetyl-L-homoserine + methanethiol = L-methionine + acetate + H(+)
- MetH1, Methionine synthase I (cobalamin-dependent), methyltransferase domain (COG0646; EC 2.1.1.13): UtA1_RS01040 (WP_096549764.1, 1143 aa), UtA1_RS01045 (WP_096549765.1, 615 aa)
  (6S)-5-methyl-5,6,7,8-tetrahydrofolate + L-homocysteine = (6S)-5,6,7,8-tetrahydrofolate + L-methionine
- MetH2, Methionine synthase I, cobalamin-binding domain (COG1410; EC 2.1.1.13): UtA1_RS01040 (WP_096549764.1, 1143 aa)
  (6S)-5-methyl-5,6,7,8-tetrahydrofolate + L-homocysteine = (6S)-5,6,7,8-tetrahydrofolate + L-methionine
- MetK, S-adenosylmethionine synthetase (COG0192; EC 2.5.1.6): UtA1_RS13605 (WP_096551632.1, 398 aa)
  L-methionine + ATP + H2O = S-adenosyl-L-methionine + phosphate + diphosphate
Not found in this genome: MET2 (COG2021), MetE (COG0620), MetK2 (COG1812)
